Pathway: Pyruvate metabolism - Geotalea uraniireducens
KEGG pathway gur00620
Organism: Geotalea uraniireducens (Prokaryotes > Bacteria > Thermodesulfobacteriota > Geotalea)
Derived from the reference map by orthology, which does not show that the pathway is active here.
Class: Metabolism > Carbohydrate metabolism

## Pyruvate oxidation, pyruvate => acetyl-CoA (module M00307, complete in this genome)
1. Pyruvate + Thiamin diphosphate => 2-(alpha-Hydroxyethyl)thiamine diphosphate. Pyruvate + Thiamin diphosphate <=> 2-(alpha-Hydroxyethyl)thiamine diphosphate + CO2 (R00014, EC 1.2.4.1). Catalysed by pyruvate dehydrogenase E1 component subunit alpha: Gura_1266, Gura_1609, Gura_2900; pyruvate dehydrogenase E1 component subunit beta: Gura_1610, Gura_2899, Gura_1267.
2. 2-(alpha-Hydroxyethyl)thiamine diphosphate + Enzyme N6-(lipoyl)lysine <=> [Dihydrolipoyllysine-residue acetyltransferase] S-acetyldihydrolipoyllysine + Thiamin diphosphate (R03270, EC 1.2.4.1). Catalysed by pyruvate dehydrogenase E1 component subunit alpha: Gura_1266, Gura_1609, Gura_2900; pyruvate dehydrogenase E1 component subunit beta: Gura_1610, Gura_2899, Gura_1267.
3. [Dihydrolipoyllysine-residue acetyltransferase] S-acetyldihydrolipoyllysine <=> Acetyl-CoA + Enzyme N6-(dihydrolipoyl)lysine. Acetyl-CoA + Enzyme N6-(dihydrolipoyl)lysine <=> CoA + [Dihydrolipoyllysine-residue acetyltransferase] S-acetyldihydrolipoyllysine (R02569, EC 2.3.1.12). Catalysed by pyruvate dehydrogenase E2 component (dihydrolipoyllysine-residue acetyltransferase): Gura_1268, Gura_1611, Gura_2898.
* Alternative to steps 1-3: Pyruvate => Acetyl-CoA. Pyruvate + CoA + NAD+ <=> Acetyl-CoA + CO2 + NADH + H+ (R00209, EC 1.2.1.104). Catalysed by pyruvate dehydrogenase E1 component subunit alpha: Gura_1266, Gura_1609, Gura_2900; pyruvate dehydrogenase E1 component subunit beta: Gura_1610, Gura_2899, Gura_1267; dihydrolipoyl dehydrogenase: Gura_1264; pyruvate dehydrogenase E2 component (dihydrolipoyllysine-residue acetyltransferase): Gura_1268, Gura_1611, Gura_2898. Alternatively: 2 Reduced ferredoxin + Acetyl-CoA + CO2 + 2 H+ <=> 2 Oxidized ferredoxin + Pyruvate + CoA (R01196, EC 1.2.7.1, 1.2.7.11). Catalysed by 2-oxoglutarate/2-oxoacid ferredoxin oxidoreductase subunit alpha: Gura_2191, Gura_2239; 2-oxoglutarate/2-oxoacid ferredoxin oxidoreductase subunit beta: Gura_2238, Gura_2190; pyruvate-ferredoxin/flavodoxin oxidoreductase: Gura_3483, Gura_4330. Alternatively: Pyruvate + CoA + Oxidized flavodoxin <=> Acetyl-CoA + CO2 + Reduced flavodoxin (R10866, EC 1.2.8.1). Catalysed by pyruvate-ferredoxin/flavodoxin oxidoreductase: Gura_3483, Gura_4330.
4. Enzyme N6-(dihydrolipoyl)lysine <=> Enzyme N6-(lipoyl)lysine. Enzyme N6-(dihydrolipoyl)lysine + NAD+ <=> Enzyme N6-(lipoyl)lysine + NADH + H+ (R07618, EC 1.8.1.4). Catalysed by dihydrolipoyl dehydrogenase: Gura_1264.

## Phosphate acetyltransferase-acetate kinase pathway, acetyl-CoA => acetate (module M00579, complete in this genome)
1. Acetyl-CoA <=> Acetyl phosphate. Acetyl-CoA + Orthophosphate <=> CoA + Acetyl phosphate (R00230, EC 2.3.1.8). Catalysed by phosphate acetyltransferase: Gura_3395; phosphate acetyltransferase: Gura_4028.
2. Acetyl phosphate <=> Acetate. ATP + Acetate <=> ADP + Acetyl phosphate (R00315, EC 2.7.2.1). Catalysed by acetate kinase: Gura_3396, Gura_2656, Gura_0394.

## CAM (Crassulacean acid metabolism), light (module M00169, complete in this genome)
1. (S)-Malate <=> Pyruvate + CO2. (S)-Malate + NADP+ <=> Pyruvate + CO2 + NADPH + H+ (R00216, EC 1.1.1.40). Catalysed by malate dehydrogenase (oxaloacetate-decarboxylating)(NADP+): Gura_2073.
2. Pyruvate <=> Phosphoenolpyruvate. ATP + Pyruvate + Orthophosphate <=> AMP + Phosphoenolpyruvate + Diphosphate (R00206, EC 2.7.9.1). Catalysed by pyruvate, orthophosphate dikinase: Gura_3671.

## Further reactions
* Oxaloacetate <=> (S)-Malate. (S)-Malate + NAD+ <=> Oxaloacetate + NADH + H+ (R00342, EC 1.1.1.37). Catalysed by malate dehydrogenase: Gura_2193.
* Pyruvate <=> Phosphoenolpyruvate. ATP + Pyruvate + H2O <=> AMP + Phosphoenolpyruvate + Orthophosphate (R00199, EC 2.7.9.2). Catalysed by pyruvate, water dikinase: Gura_1291.
* Phosphoenolpyruvate => Pyruvate. ATP + Pyruvate <=> ADP + Phosphoenolpyruvate (R00200, EC 2.7.1.40). Catalysed by pyruvate kinase: Gura_4409, Gura_2655.
* Acetyl phosphate => Acetate. Acetyl phosphate + H2O <=> Acetate + Orthophosphate (R00317, EC 3.6.1.7). Catalysed by acylphosphatase: Gura_1304.
* Acetate <=> Acetyl-CoA. ATP + Acetate + CoA <=> ADP + Acetyl-CoA + Orthophosphate (R00229, EC 6.2.1.13). Catalysed by acetate---CoA ligase (ADP-forming) subunit alpha: Gura_2897; acetate---CoA ligase (ADP-forming) subunit beta: Gura_2896.
* Acetyl-CoA => Acetate. Acetyl-CoA + H2O <=> CoA + Acetate (R00227, EC 3.1.2.1). Catalysed by acetyl-CoA hydrolase: Gura_4029.
* Acetate <=> Acetyl adenylate. ATP + Acetate <=> Diphosphate + Acetyl adenylate (R00316, EC 6.2.1.1). Catalysed by acetyl-CoA synthetase: Gura_1608.
* Acetyl adenylate <=> Acetyl-CoA. Acetyl adenylate + CoA <=> AMP + Acetyl-CoA (R00236, EC 6.2.1.1). Catalysed by acetyl-CoA synthetase: Gura_1608.
* Acetyl-CoA => Acetoacetyl-CoA. 2 Acetyl-CoA <=> CoA + Acetoacetyl-CoA (R00238, EC 2.3.1.9). Catalysed by acetyl-CoA C-acetyltransferase: Gura_3043, Gura_4354.
* Acetyl-CoA => (R)-2-Hydroxybutane-1,2,4-tricarboxylate. Acetyl-CoA + H2O + 2-Oxoglutarate <=> (R)-2-Hydroxybutane-1,2,4-tricarboxylate + CoA (R00271, EC 2.3.3.14). Catalysed by homocitrate synthase NifV: Gura_3368.
* Pyruvate => Oxaloacetate. ATP + Pyruvate + HCO3- <=> ADP + Orthophosphate + Oxaloacetate (R00344, EC 6.4.1.1). Catalysed by pyruvate carboxylase: Gura_2907.
* Acetyl-CoA => Malonyl-CoA. ATP + Acetyl-CoA + HCO3- <=> ADP + Orthophosphate + Malonyl-CoA (R00742, EC 6.4.1.2). Catalysed by acetyl-CoA carboxylase, biotin carboxylase subunit: Gura_1826; acetyl-CoA carboxylase carboxyl transferase subunit alpha: Gura_2506; acetyl-CoA carboxylase carboxyl transferase subunit beta: Gura_3279; acetyl-CoA carboxylase biotin carboxyl carrier protein: Gura_1825.
* Acetyl-CoA => alpha-Isopropylmalate. alpha-Isopropylmalate + CoA <=> Acetyl-CoA + 3-Methyl-2-oxobutanoic acid + H2O (R01213, EC 2.3.3.13). Catalysed by 2-isopropylmalate synthase: Gura_3715, Gura_2317.
* Oxaloacetate <=> Phosphoenolpyruvate. ATP + Oxaloacetate <=> ADP + Phosphoenolpyruvate + CO2 (R00341, EC 4.1.1.49). Catalysed by phosphoenolpyruvate carboxykinase (ATP): Gura_0871.
* Phosphoenolpyruvate => Pyruvate. Nucleoside triphosphate + Pyruvate <=> NDP + Phosphoenolpyruvate (R02320, EC 2.7.1.40). Catalysed by pyruvate kinase: Gura_4409, Gura_2655.
* Oxaloacetate <=> Phosphoenolpyruvate. GTP + Oxaloacetate <=> GDP + Phosphoenolpyruvate + CO2 (R00431, EC 4.1.1.32). Catalysed by phosphoenolpyruvate carboxykinase (GTP): Gura_0870.
* Oxaloacetate <=> Phosphoenolpyruvate. ITP + Oxaloacetate <=> IDP + Phosphoenolpyruvate + CO2 (R00726, EC 4.1.1.32). Catalysed by phosphoenolpyruvate carboxykinase (GTP): Gura_0870.
* (S)-Malate <=> Fumarate. (S)-Malate <=> Fumarate + H2O (R01082, EC 4.2.1.2). Catalysed by fumarate hydratase, class I: Gura_1651.
* (S)-Lactate <=> (R)-Lactate (R01450, EC 5.1.2.1). Catalysed by lactate racemase: Gura_0647.
* Ethanol <=> Acetaldehyde. Ethanol + NAD+ <=> Acetaldehyde + NADH + H+ (R00754, EC 1.1.1.1). Catalysed by alcohol dehydrogenase: Gura_2420, Gura_1196.
* (R)-S-Lactoylglutathione => (R)-Lactate. (R)-S-Lactoylglutathione + H2O <=> Glutathione + (R)-Lactate (R01736, EC 3.1.2.6). Catalysed by hydroxyacylglutathione hydrolase: Gura_2928.
* (R)-S-Lactoylglutathione <=> Methylglyoxal. (R)-S-Lactoylglutathione <=> Glutathione + Methylglyoxal (R02530, EC 4.4.1.5). Catalysed by lactoylglutathione lyase: Gura_0733.

## Modules complete in this genome
* Phosphate acetyltransferase-acetate kinase pathway, acetyl-CoA => acetate (M00579)
* Pyruvate oxidation, pyruvate => acetyl-CoA (M00307)
* CAM (Crassulacean acid metabolism), light (M00169)
